Regulon: Cagra.4395s0022 targets
Species: Capsella grandiflora
Database: PlantRegMap
Method: promoter motif matches that lie in conserved elements or pass the FunTFBS conservation filter

Targets with a functional binding site (FunTFBS) (19):
Cagra.2991s0051 Cagra.1504s0057 Cagra.9490s0002 Cagra.9801s0018 Cagra.0925s0056 Cagra.2455s0001 Cagra.2826s0012 Cagra.5249s0029 Cagra.0277s0026 Cagra.2438s0039 Cagra.0769s0001 Cagra.5118s0049 Cagra.3775s0003 Cagra.12385s0007 Cagra.0434s0064 Cagra.1036s0037 Cagra.1838s0002 Cagra.0578s0002 Cagra.1504s0056

Targets with a motif in a conserved element (116):
Cagra.0342s0050, Cagra.3807s0055, Cagra.1671s0219, Cagra.5588s0003, Cagra.6207s0002, Cagra.2238s0069, Cagra.1033s0013, Cagra.0888s0010, Cagra.0096s0027, Cagra.1968s0066, Cagra.6624s0013, Cagra.4290s0001, Cagra.0228s0013, Cagra.1189s0050, Cagra.1777s0009, Cagra.2197s0044, Cagra.1398s0043, Cagra.2175s0019, Cagra.3392s0019, Cagra.2350s0013, Cagra.5647s0005, Cagra.1261s0018, Cagra.0562s0010, Cagra.1742s0026, Cagra.1671s0218,
Cagra.5770s0008, Cagra.0551s0067, Cagra.9217s0029, Cagra.0568s0156, Cagra.2350s0065, Cagra.1398s0044, Cagra.0690s0047, Cagra.0301s0033, Cagra.1393s0003, Cagra.0664s0036, Cagra.0796s0019, Cagra.1884s0010, Cagra.2315s0005, Cagra.1655s0003, Cagra.4031s0011, Cagra.1695s0004, Cagra.0906s0015, Cagra.0897s0061, Cagra.2104s0003, Cagra.2350s0064, Cagra.0503s0001, Cagra.1508s0140, Cagra.0807s0029, Cagra.3346s0017, Cagra.0684s0039,
Cagra.4031s0044, Cagra.0612s0025, Cagra.0096s0005, Cagra.1945s0004, Cagra.4395s0101, Cagra.0690s0046, Cagra.0605s0080, Cagra.0338s0018, Cagra.0605s0079, Cagra.3957s0013, Cagra.0003s0038, Cagra.1393s0001, Cagra.3807s0054, Cagra.2539s0003, Cagra.4849s0005, Cagra.0007s0034, Cagra.0094s0031, Cagra.0824s0022, Cagra.3501s0013, Cagra.3519s0010, Cagra.1952s0013, Cagra.2637s0007, Cagra.3392s0020, Cagra.0248s0011, Cagra.12206s0002,
Cagra.0447s0005, Cagra.2637s0004, Cagra.2350s0014, Cagra.5414s0054, Cagra.2495s0029, Cagra.5647s0052, Cagra.0456s0013, Cagra.1043s0010, Cagra.0338s0017, Cagra.0094s0011, Cagra.2175s0018, Cagra.0612s0024, Cagra.1043s0008, Cagra.5323s0010, Cagra.4497s0007, Cagra.9568s0010, Cagra.1226s0081, Cagra.1838s0016, Cagra.0613s0015, Cagra.0096s0087, Cagra.0342s0008, Cagra.4396s0023, Cagra.1597s0019, Cagra.3356s0073, Cagra.0926s0002,
Cagra.2552s0012, Cagra.0342s0035, Cagra.4715s0010, Cagra.3519s0009, Cagra.0301s0081, Cagra.1085s0081, Cagra.1777s0010, Cagra.2771s0002, Cagra.0133s0112, Cagra.1945s0003, Cagra.1671s0182, Cagra.1508s0139, Cagra.4085s0002, Cagra.0894s0002, Cagra.1393s0002, Cagra.7055s0005
